EMBL GEMs Thermobifida fusca YX: Murein Recycling
Organism: Thermobifida fusca YX
4 reactions and 1 gene.
The model file names no subsystems; reactions are grouped by the subsystem or pathway that their identifiers have in BiGG, VMH, KEGG or MetaCyc, so a group may be only a fragment of its pathway.

reaction | equation | compartment | EC | gene rule | PMID
Murein D,D-endopeptidase (murein4px4p) (periplasm) | H2O + Two disacharide linked murein units, tetrapeptide corsslinked tetrapeptide (A2pm->D-ala) (middle of chain) → Two linked disacharide tetrapeptide murein units (uncrosslinked, middle of chain) | periplasm | - | dacB | -
Murein lytic transglycosylase (murein4p4p) (periplasm) | Two linked disacharide tetrapeptide murein units (uncrosslinked, middle of chain) → 2 N-Acetyl-D-glucosamine(anhydrous)N-Acetylmuramyl-tetrapeptide | periplasm | - | - | -
N-Acetyl-D-glucosamine(anhydrous)N-Acetylmuramyl-tetrapeptide amidase (periplasm) | N-Acetyl-D-glucosamine(anhydrous)N-Acetylmuramyl-tetrapeptide + H2O → L-alanine-D-glutamate-meso-2,6-diaminoheptanedioate-D-alanine + N-Acetyl-D-glucosamine(anhydrous)N-Acetylmuramic acid | periplasm | - | - | -
Murein D,D-endopeptidase (murein5px4p) (periplasm) | H2O + Two disacharide linked murein units, pentapeptide crosslinked tetrapeptide (A2pm->D-ala) (middle of chain) → Two linked disacharide pentapeptide and tetrapeptide murein units (uncrosslinked, middle of chain) | periplasm | - | dacB | -